# Monobactam biosynthesis - Arthrobacter woluwensis
KEGG pathway aww00261
Organism: Arthrobacter woluwensis (Prokaryotes > Bacteria > Actinomycetota > Arthrobacter)
Genes are placed on KEGG's reference pathway by orthology. The organism may not use every step.
Only part of this genome's gene assignments is listed here.
Class: Metabolism > Biosynthesis of other secondary metabolites

Reactions
Sulfate => Adenylyl sulfate. ATP + Sulfate <=> Diphosphate + Adenylyl sulfate (R00529, EC 2.7.7.4). Catalysed by sulfate adenylyltransferase subunit 2: cysD (G8758_10810).
Pyruvate + L-Aspartate 4-semialdehyde => (2S,4S)-4-Hydroxy-2,3,4,5-tetrahydrodipicolinate. L-Aspartate 4-semialdehyde + Pyruvate <=> (2S,4S)-4-Hydroxy-2,3,4,5-tetrahydrodipicolinate + H2O (R10147, EC 4.3.3.7). Catalysed by 4-hydroxy-tetrahydrodipicolinate synthase: dapA (G8758_02715).

Other genes on the map
asd (G8758_10280): aspartate-semialdehyde dehydrogenase [K00133; EC 1.2.1.11]
